Prephenate biosynthesis in Chania multitudinisentens RB-25

Class: Metabolic intermediate biosynthesis. Proteins placed by automatic annotation (unreviewed entries).

Sub-pathway: prephenate from chorismate
Step 1 of 1: chorismate mutase (EC 5.4.99.5). Genes: Z042_23820 (W0LJX4)
  chorismate = prephenate [RHEA:13897]
Step 1 of 1: chorismate mutase (EC 5.4.99.5); prephenate dehydrogenase (EC 1.3.1.12). Genes: tyrA (Z042_18190, W0LC42)
  chorismate = prephenate [RHEA:13897]
  prephenate + NAD(+) = 3-(4-hydroxyphenyl)pyruvate + CO2 + NADH [RHEA:13869]
Step 1 of 1: chorismate mutase (EC 5.4.99.5); prephenate dehydratase (EC 4.2.1.51). Genes: pheA (Z042_18195, W0LG99)
  chorismate = prephenate [RHEA:13897]
  prephenate + H(+) = 3-phenylpyruvate + CO2 + H2O [RHEA:21648]
